Organism: Dokdonella koreensis DS-123. Proteins placed by automatic annotation (unreviewed entries).

Sub-pathway: phosphatidylethanolamine from CDP-diacylglycerol
Step 2 of 2: phosphatidylserine decarboxylase (EC 4.1.1.65). Genes: psd (I596_1668, A0A167GUF8)
  a 1,2-diacyl-sn-glycero-3-phospho-L-serine + H(+) = a 1,2-diacyl-sn-glycero-3-phosphoethanolamine + CO2 [RHEA:20828]

Pathway: phosphatidylethanolamine biosynthesis (phospholipid metabolism) in Dokdonella koreensis DS-123.
